L-phenylalanine biosynthesis in Nitrosomonas europaea ATCC 19718

Class: Amino-acid biosynthesis. Proteins placed by automatic annotation (unreviewed entries).

Sub-pathway: phenylpyruvate from prephenate
Step 1 of 1: prephenate dehydratase (EC 4.2.1.51); chorismate mutase (EC 5.4.99.5). Genes: pheA (NE0335, Q820R9)
  prephenate + H(+) = 3-phenylpyruvate + CO2 + H2O [RHEA:21648]
  chorismate = prephenate [RHEA:13897]
